Chorismate biosynthesis in Streptomyces albireticuli

Class: Metabolic intermediate biosynthesis. Proteins placed by automatic annotation (unreviewed entries).

Sub-pathway: chorismate from D-erythrose 4-phosphate and phosphoenolpyruvate
Step 1 of 7: 3-deoxy-7-phosphoheptulonate synthase (EC 2.5.1.54). Genes: CK936_30075 (A0A2A2D1D2), CK936_26285 (A0A2A2D3X6), CK936_19915 (A0A2A2D763), CK936_05460 (A0A2A2DEV0)
  D-erythrose 4-phosphate + phosphoenolpyruvate + H2O = 7-phospho-2-dehydro-3-deoxy-D-arabino-heptonate + phosphate [RHEA:14717]
Step 2 of 7: 3-dehydroquinate synthase (EC 4.2.3.4). Genes: aroB (CK936_28620, A0A2A2D228)
  7-phospho-2-dehydro-3-deoxy-D-arabino-heptonate = 3-dehydroquinate + phosphate [RHEA:21968]
Step 3 of 7: 3-dehydroquinate dehydratase (EC 4.2.1.10). Genes: aroQ (CK936_28615, A0A2A2D2A9)
  3-dehydroquinate = 3-dehydroshikimate + H2O [RHEA:21096]
Step 5 of 7: shikimate kinase (EC 2.7.1.71). Genes: aroK (CK936_28625, A0A2A2D2D1)
  shikimate + ATP = 3-phosphoshikimate + ADP + H(+) [RHEA:13121]
Step 6 of 7: 3-phosphoshikimate 1-carboxyvinyltransferase (EC 2.5.1.19). Genes: aroA (CK936_29860, A0A2A2CYX4), aroA (CK936_35500, A0A2A2CZ01)
  3-phosphoshikimate + phosphoenolpyruvate = 5-O-(1-carboxyvinyl)-3-phosphoshikimate + phosphate [RHEA:21256]
Step 7 of 7: chorismate synthase (EC 4.2.3.5). Genes: aroC (CK936_28630, A0A2A2D289)
  5-O-(1-carboxyvinyl)-3-phosphoshikimate = chorismate + phosphate [RHEA:21020]
